GDP-L-fucose biosynthesis via de novo pathway in Prevotella brunnea

Class: Nucleotide-sugar biosynthesis. Proteins placed by automatic annotation (unreviewed entries).

Sub-pathway: GDP-L-fucose from GDP-alpha-D-mannose
Step 2 of 2: GDP-L-fucose synthase (EC 1.1.1.271). Genes: fcl (ETF27_10670, A0A5C8G8G0)
  GDP-beta-L-fucose + NADP(+) = GDP-4-dehydro-alpha-D-rhamnose + NADPH + H(+) [RHEA:18885]
